L-methionine biosynthesis via salvage pathway in Candidatus Pseudothioglobus singularis PS1

Class: Amino-acid biosynthesis. Proteins placed by automatic annotation (unreviewed entries).

Sub-pathway: S-methyl-5-thio-alpha-D-ribose 1-phosphate from S-methyl-5'-thioadenosine (phosphorylase route)
Step 1 of 1: S-methyl-5'-thioadenosine phosphorylase (EC 2.4.2.28). Genes: mtnP (W908_07085, A0A0M5L0G0)
  S-methyl-5'-thioadenosine + phosphate = 5-(methylsulfanyl)-alpha-D-ribose 1-phosphate + adenine [RHEA:11852]

Sub-pathway: L-methionine from S-methyl-5-thio-alpha-D-ribose 1-phosphate
Step 1 of 6: S-methyl-5-thioribose-1-phosphate isomerase (EC 5.3.1.23). Genes: mtnA (W908_07075, A0A0M4L4V0)
  5-(methylsulfanyl)-alpha-D-ribose 1-phosphate = 5-(methylsulfanyl)-D-ribulose 1-phosphate [RHEA:19989]
  5-deoxy-alpha-D-ribose 1-phosphate = 5-deoxy-D-ribulose 1-phosphate [RHEA:61296]
